Vesicle trafficking > post-Golgi trafficking > vesicle tethering > GARP/EARP complexes > component VPS53/HIT1
Schrenkiella parvula, MapMan bin assignment (PLAZA 5.0)

Identifier: 22.3.4.8.3
Parent bin: Vesicle trafficking > post-Golgi trafficking > vesicle tethering > GARP/EARP complexes

Genes assigned to this bin (2):
- Sp1g37350
- Sp1g37750
